# beta-Alanine metabolism - Fusobacterium varium
KEGG pathway fva00410
Organism: Fusobacterium varium (Prokaryotes > Bacteria > Fusobacteriota > Fusobacterium)
Genes are placed on KEGG's reference pathway by orthology. The organism may not use every step.
Class: Metabolism > Metabolism of other amino acids

Reactions:
Propanoyl-CoA <=> Propenoyl-CoA. Electron-transferring flavoprotein + Propanoyl-CoA <=> Reduced electron-transferring flavoprotein + Propenoyl-CoA (R04432, EC 1.3.8.1). Catalysed by butyryl-CoA dehydrogenase: FV113G1_26840.
5,6-Dihydrouracil <=> Uracil. 5,6-Dihydrouracil + NAD+ <=> Uracil + NADH + H+ (R00977, EC 1.3.1.1). Catalysed by dihydropyrimidine dehydrogenase (NAD+) subunit PreA: FV113G1_27990.
5,6-Dihydrouracil <=> 3-Ureidopropionate. 5,6-Dihydrouracil + H2O <=> 3-Ureidopropionate (R02269, EC 3.5.2.2). Catalysed by dihydropyrimidinase: FV113G1_28060.
